Mevalonate pathway

Organism: Lolium perenne
Source: Plant Reactome R-LPR-1119615; GO: isoprenoid biosynthetic process (GO:0008299)

Inferred computationally, by protein orthology, from the curated rice pathway; names of forms and residue numbers follow that pathway's proteins.

Part of: Secondary metabolism

Steps, following the curated links (steps without a link are placed after those that make their inputs):

Reaction 1: Acetyl-CoA C-acetyltransferase
Reaction: 2 Ac-CoA => ACA-CoA + CoA-SH
Compartment: cytosol
Catalysed by: acetyl-CoA C-acetyltransferase, acetyl-CoA C-acetyltransferase activity (EC 2.3.1.9)
Where:
  Ac-CoA = acetyl-CoA(4-)
  ACA-CoA = acetoacetyl-CoA(4-)
  CoA-SH = coenzyme A(4-)
  acetyl-CoA C-acetyltransferase = any of Homologues of acetyl-CoA acetyltransferase (LOC_OS09G07830.1), KYUSg_chr3.1685
  Homologues of acetyl-CoA acetyltransferase (LOC_OS09G07830.1) = any of KYUSg_chr2.851, KYUSg_chr5.18846
Leads to: step 2

Reaction 2: Hydroxymethylglutaryl-CoA synthase
Reaction: ACA-CoA + Ac-CoA + H2O => bHMG-CoA + CoA-SH
Compartment: cytosol
Catalysed by: hydroxymethylglutaryl-CoA synthase, hydroxymethylglutaryl-CoA synthase activity (EC 2.3.3.10)
Where:
  bHMG-CoA = (3S)-3-hydroxy-3-methylglutaryl-CoA(5-)
  hydroxymethylglutaryl-CoA synthase = any of LOC127316456, LOC127297350
Leads to: step 3

Reaction 3: Hydroxymethylglutaryl-CoA reductase (NADPH)
Reaction: bHMG-CoA + 2 NADPH => CoA-SH + 2 NADP+ + (R)-mevalonate
Compartment: cytosol
Catalysed by: hydroxymethylglutaryl-CoA reductase, hydroxymethylglutaryl-CoA reductase (NADPH) activity (EC 1.1.1.34)
Where:
  (R)-mevalonate = mevalonic acid
  hydroxymethylglutaryl-CoA reductase = any of LOC127316790, LOC127302135

Reaction 4: diphosphomevalonate decarboxylase
Reaction: MVA5PP + ATP => Pi + CO2 + ADP + IPPP
Compartment: cytosol
Catalysed by: KYUSg_chr3.47607, diphosphomevalonate decarboxylase activity (EC 4.1.1.33)
Where:
  MVA5PP = (R)-5-diphosphonatomevalonate(4-)
  IPPP = isopentenyl diphosphate(3-)
Leads on, in another pathway, to: Isopentenyl-diphosphate delta-isomerase (in Methylerythritol phosphate pathway)

Reaction 5: isopentenyl-diphosphate delta-isomerase
Reaction: IPPP => DMAPP
Compartment: plastid stroma
Catalysed by: LOC127313841, isopentenyl-diphosphate delta-isomerase activity (EC 5.3.3.2)
Where:
  DMAPP = prenyl diphosphate
Follows, from another pathway: 1-hydroxy-2-methyl-2-(E)-butenyl 4-diphosphate+NAD(P)H+H+->delta3-isopentenyl-PP+NAD(P)++H2O (in Methylerythritol phosphate pathway)

Members (9): KYUSg_chr2.851, KYUSg_chr3.1685, KYUSg_chr3.47607, KYUSg_chr5.18846, LOC127297350, LOC127302135, LOC127313841, LOC127316456, LOC127316790